Coenzyme A biosynthesis in Lactiplantibacillus fabifermentans DSM 21115

Class: Cofactor biosynthesis. Proteins placed by automatic annotation (unreviewed entries).

Sub-pathway: CoA from (R)-pantothenate
Step 1 of 5: pantothenate kinase (EC 2.7.1.33). Genes: coaA (DY78_GL000014, A0A0R2NUS2)
  (R)-pantothenate + ATP = (R)-4'-phosphopantothenate + ADP + H(+) [RHEA:16373]
Step 3 of 5: phosphopantothenoylcysteine decarboxylase (EC 4.1.1.36); phosphopantothenate--cysteine ligase (CTP) (EC 6.3.2.5). Genes: coaBC (DY78_GL002961, A0A0R2NTC3)
  N-[(R)-4-phosphopantothenoyl]-L-cysteine + H(+) = (R)-4'-phosphopantetheine + CO2 [RHEA:16793]
  (R)-4'-phosphopantothenate + L-cysteine + CTP = N-[(R)-4-phosphopantothenoyl]-L-cysteine + CMP + diphosphate + H(+) [RHEA:19397]
Step 4 of 5: pantetheine-phosphate adenylyltransferase (EC 2.7.7.3). Genes: coaD (DY78_GL000135, A0A0R2NNT4)
  (R)-4'-phosphopantetheine + ATP + H(+) = 3'-dephospho-CoA + diphosphate [RHEA:19801]
Step 5 of 5: dephospho-CoA kinase (EC 2.7.1.24). Genes: coaE (DY78_GL002173, A0A0R2NVC2)
  3'-dephospho-CoA + ATP = ADP + CoA + H(+) [RHEA:18245]
